Hexose metabolism in Chelonobacter oris

Class: Carbohydrate metabolism. Proteins placed by automatic annotation (unreviewed entries).

Member: aldose 1-epimerase (EC 5.1.3.3). Genes: OA57_01270 (A0A0A3AQ06), galM (OA57_04775, A0A0A3ASI3)
  alpha-D-glucose = beta-D-glucose [RHEA:10264]
